nonaprenyl diphosphate biosynthesis I

Organism: Quercus suber
Source: CorkoakCyc enzyme list, placed on PMN pathways by enzyme name (computationally predicted pathway/genome database)

Identifier: PWY-5805
Synonyms: solanesyl diphosphate biosynthesis; solanesyl pyrophosphate biosynthesis
Pathway class: All-trans Polyprenyl Diphosphate Biosynthesis
Part of: superpathway of plastoquinol biosynthesis
Linked pathways: all-trans-nonaprenyl diphosphate -> demethylmenaquinol-9 biosynthesis; all-trans-nonaprenyl diphosphate -> demethylmenaquinol-9 biosynthesis
Evidence in the reference record: experimental

Summary (from the reference record of this pathway):
Summary from MetaCyc: Isoprenoids are among the most diverse and widely distributed natural compounds. They include both essential products (sterols, quinones, prenylated proteins, chlorophylls) and secondary metabolites (plant terpenoids and hormones) [PMID 15024605]. In this pathway geranyl diphosphate and multiple units of isopentenyl diphosphate (IPP) undergo a series of polymerizations to form a polyisoprenoid chain of nine units, known as all-trans-nonaprenyl diphosphate or solanesyl diphosphate. The sequential addition of isoprenyl units to geranyl diphosphate is performed by polyprenyl diphosphate synthase enzymes such as the Rhodobacter capsulatus enzyme solanesyl diphosphate synthase. Isoprenoid units are added to a maximal length that is determined by the specific enzyme. Most organisms generate polyprenyl chains of predominantly one length. Once completed, the polyprenyl chain is incorporated into other molecules, such as quinones. On the other hand, the enzyme that attaches the polyprenyl chain to the quinone precursor molecule does not have a preference towards a particular length. Thus, the length of the polyprenyl chain in the mature quinone molecule is determined by the predominant polyprenyl diphosphate synthase enzyme of the organism. Quinones with nine isoprenyl units in the side chains are very common. They are the predominant form of plastoquinones, found in green plants and cyanobacteria, and are the major quinones in some large Gram-negative and Gram-positive genera, including the Pseudomonads and the Streptococci. For a review detailing the distribution of polyprenyl chain length in different bacteria, see [PMID 7022156]. Nine-isoprenyl quinones are also found in many animals, including the rat.

Reaction steps:
1. geranyl diphosphate + 7 3-methylbut-3-en-1-yl diphosphate => all-trans-nonaprenyl diphosphate + 7 diphosphate (EC 2.5.1.84; TRANS-OCTAPRENYLTRANSTRANSFERASE-RXN)
   enzyme: solanesyl diphosphate synthase, encoded by LOC111989322

Genes (1): LOC111989322
